# Redox homeostasis > controlled reactive oxygen generation > NADPH-oxidase (Rboh)

Organism: Acer truncatum
Source: MapMan bin assignment (PLAZA 5.0)

Genes assigned to this bin (8):
Atru.chr9.2101, Atru.chr9.580, Atru.chr1.4063, Atru.chr1.4064, Atru.chr12.1481, Atru.chr7.1758, Atru.chr2.23, Atru.chr3.3776

Identifier: 10.1.1
Parent bin: Redox homeostasis > controlled reactive oxygen generation
